EMBL GEMs Mycobacterium setense DSM 45070: Membrane Metabolism
Organism: Mycobacterium setense DSM 45070
12 reactions and 3 genes.
The model file names no subsystems; reactions are grouped by the subsystem or pathway that their identifiers have in BiGG, VMH, KEGG or MetaCyc, so a group may be only a fragment of its pathway.

reaction | equation | compartment | EC | gene rule | PMID
FASm220 | 3 H+ + (S)-Methylmalonyl-CoA + 2 NADPH + Arachidic acid => CO2 + CoA + H2O + 2 NADP+ + Methyl behenic acid | cytosol | - | WP_039382209.1 | -
FASm240 | 3 H+ + (S)-Methylmalonyl-CoA + 2 NADPH + Methyl behenic acid => CO2 + CoA + H2O + 2 NADP+ + Dimethyl lignoceric acid | cytosol | - | WP_039382209.1 | -
FASm260 | 3 H+ + (S)-Methylmalonyl-CoA + 2 NADPH + Dimethyl lignoceric acid => CO2 + CoA + H2O + 2 NADP+ + Tri-methyl hexacosanoate | cytosol | - | WP_039382209.1 | -
FASm280 | 3 H+ + (S)-Methylmalonyl-CoA + 2 NADPH + Tri-methyl hexacosanoate => CO2 + CoA + H2O + 2 NADP+ + Tetra-methyl octacosanoate | cytosol | - | WP_039382209.1 | -
PDIMAS | 2 H+ + 2 Tetra-methyl octacosanoate + Phthiocerol A => 2 H2O + Phthiocerol dimycocerosate A (Mtb) | cytosol | - | WP_039325483.1 | -
ARACHTA | Acyl carrier protein + Arachidyl coenzyme A <=> CoA + Eicosanoyl-ACP (n-C20:0) | cytosol | - | - | -
PREPTHS | 14 H+ + 2 Malonyl-CoA + 2 (S)-Methylmalonyl-CoA + 10 NADPH + Eicosanoyl-ACP (n-C20:0) => 2 CO2 + 4 CoA + 5 H2O + 10 NADP+ + Phthiocerol precursor bound ACP | cytosol | - | - | -
PREPHACPH | H2O + Phthiocerol precursor bound ACP => Acyl carrier protein + H+ + Phthiocerol precursor | cytosol | - | - | -
PREPTTA | Acyl carrier protein + Phthiocerol precursor bound coenzyme A <=> CoA + Phthiocerol precursor bound ACP | cytosol | - | - | -
FACOALPREPH | ATP + CoA + Phthiocerol precursor => AMP + Diphosphate + Phthiocerol precursor bound coenzyme A | cytosol | - | WP_039319867.1 | -
PHTHDLS | H+ + Phthiocerol precursor => CO2 + Phthiodolone | cytosol | - | - | -
PHTHS | S-Adenosyl-L-methionine + NADPH + Phthiodolone => S-Adenosyl-L-homocysteine + NADP+ + Phthiocerol A | cytosol | - | - | -